Pathway: D-Amino acid metabolism - Woronichinia naegeliana
KEGG pathway wna00470
Organism: Woronichinia naegeliana (Prokaryotes > Bacteria > Cyanobacteriota > Woronichinia)
The steps and any description are KEGG's general ones. This genome's genes are matched to them by orthology.
Only part of this genome's gene assignments is listed here.
Class: Metabolism > Metabolism of other amino acids

[Reactions]
  L-Alanine <=> D-Alanine (R00401, EC 5.1.1.1). Catalysed by alanine racemase: alr (KA717_06000).
  D-Alanine => D-Alanyl-D-alanine. ATP + 2 D-Alanine <=> ADP + Orthophosphate + D-Alanyl-D-alanine (R01150, EC 6.3.2.4). Catalysed by D-alanine-D-alanine ligase: KA717_06060.
  D-Glutamine => D-Glutamate. D-Glutamine + H2O <=> D-Glutamate + Ammonia (R01579, EC 3.5.1.2). Catalysed by glutaminase: KA717_31685; phosphoribosylformylglycinamidine synthase subunit PurQ / glutaminase: purQ (KA717_20220).
  D-Glutamate => UDP-N-acetylmuramoyl-L-alanyl-D-glutamate. ATP + UDP-N-acetylmuramoyl-L-alanine + D-Glutamate <=> ADP + Orthophosphate + UDP-N-acetylmuramoyl-L-alanyl-D-glutamate (R02783, EC 6.3.2.9). Catalysed by UDP-N-acetylmuramoylalanine--D-glutamate ligase: murD (KA717_39360).
  L-Glutamate <=> D-Glutamate (R00260, EC 5.1.1.3). Catalysed by glutamate racemase: murI (KA717_21080).
  LL-2,6-Diaminoheptanedioate <=> meso-2,6-Diaminoheptanedioate (R02735, EC 5.1.1.7). Catalysed by diaminopimelate epimerase: dapF (KA717_14910).
  meso-2,6-Diaminoheptanedioate => L-Lysine. meso-2,6-Diaminoheptanedioate <=> L-Lysine + CO2 (R00451, EC 4.1.1.20). Catalysed by diaminopimelate decarboxylase: lysA (KA717_21975).
